One subsystem of KBase model GCF_000152265.2, a genome-scale metabolic model of Ferroplasma acidarmanus Fer1: 16 reactions and 15 genes.
The model file names no subsystems; reactions are grouped by the subsystem or pathway that their identifiers have in BiGG, VMH, KEGG or MetaCyc, so a group may be only a fragment of its pathway.

- trans-4-Hydroxy-L-proline <-> cis-4-Hydroxy-D-proline in the cytosol. trans-4-Hydroxy-L-proline 2-epimerase (EC 5.1.1.8), encoded by FACI_RS03890.
- L-Glutamate5-semialdehyde -> H2O + H+ + 1-Pyrroline-5-carboxylate in the cytosol. L-glutamate 5-semialdehyde dehydratase (spontaneous), no gene assigned.
- NADP + L-Proline <-> NADPH + 2 H+ + 1-Pyrroline-5-carboxylate in the cytosol. L-Proline:NADP+ 5-oxidoreductase (EC 1.5.1.2), encoded by proC.
- NAD + L-Proline <-> NADH + 2 H+ + 1-Pyrroline-5-carboxylate in the cytosol. L-Proline:NAD+ 5-oxidoreductase (EC 1.5.1.2), encoded by proC.
- H2O + L-Arginine -> NH3 + Citrulline in the cytosol. L-Arginine iminohydrolase (EC 3.5.3.6), encoded by FACI_RS02055 and FACI_RS07210.
- 2-Oxoglutarate + N-Acetylornithine <-> L-Glutamate + 2-Acetamido-5-oxopentanoate in the cytosol. N2-Acetyl-L-ornithine:2-oxoglutarate aminotransferase (EC 2.6.1.11), encoded by FACI_RS07615.
- L-Glutamate + N-Acetylornithine -> Ornithine + N-Acetyl-L-glutamate in the cytosol. N2-Acetyl-L-ornithine:L-glutamate N-acetyltransferase (EC 2.3.1.35), no gene assigned.
- Ornithine -> NH3 + L-Proline in the cytosol. L-ornithine ammonia-lyase (cyclizing; L-proline-forming) (EC 4.3.1.12), encoded by FACI_RS04025 and FACI_RS00740.
- H2O + N-Acetylornithine <-> Acetate + Ornithine in the cytosol. N2-Acetyl-L-ornithine amidohydrolase (EC 3.5.1.14, 3.5.1.16), encoded by FACI_RS08990.
- Ornithine + Carbamoylphosphate -> Phosphate + H+ + Citrulline in the cytosol. Carbamoyl-phosphate:L-ornithine carbamoyltransferase (EC 2.1.3.3), encoded by argF and argF.
- Ornithine + H+ -> CO2 + Putrescine in the cytosol. L-ornithine carboxy-lyase (putrescine-forming) (EC 4.1.1.17), no gene assigned.
- ATP + N-Acetyl-L-glutamate <-> ADP + n-acetylglutamyl-phosphate in the cytosol. ATP:N-acetyl-L-glutamate 5-phosphotransferase (EC 2.7.2.8), encoded by FACI_RS07610.
- NADPH + H+ + n-acetylglutamyl-phosphate -> NADP + Phosphate + 2-Acetamido-5-oxopentanoate in the cytosol. N-acetyl-L-glutamate-5-semialdehyde:NADP+ 5-oxidoreductase (phosphrylating) (EC 1.2.1.38), encoded by argC.
- H2O + Agmatine -> Urea + Putrescine in the cytosol. Agmatine amidinohydrolase (EC 3.5.3.11), encoded by speB.
- H2O + NADP + 4-Aminobutanal -> NADPH + 2 H+ + GABA in the cytosol. 4-Aminobutyraldehyde:NAD+ oxidoreductase (EC 1.2.1.3), encoded by FACI_RS07775 and FACI_RS03485 and FACI_RS00770.
- H2O + NAD + 4-Aminobutanal -> NADH + 2 H+ + GABA in the cytosol. 4-aminobutanal:NAD+ 1-oxidoreductase (EC 1.2.1.-, 1.2.1.19, 1.2.1.3), encoded by FACI_RS07775 and FACI_RS00770 and FACI_RS03485.

Subsystem: Arginine and proline metabolism